Organism: Acetivibrio thermocellus ATCC 27405, genome GCF_000015865.1 (Clostridia); 11 of 21 orthologous groups of one pathway present.

- TufA, Translation elongation factor EF-Tu, a GTPase (COG0050): CTHE_RS14255 (WP_020457902.1, 400 aa)
- Pth, Peptidyl-tRNA hydrolase (COG0193; EC 3.1.1.29): CTHE_RS13725 (WP_003512912.1, 189 aa)
  an N-acyl-L-alpha-aminoacyl-tRNA + H2O = an N-acyl-L-amino acid + a tRNA + H(+)
- PrfA, Protein chain release factor RF1 (COG0216): CTHE_RS13535 (WP_003512988.1, 360 aa)
- Efp, Translation elongation factor P (EF-P)/translation initiation factor 5A (eIF-5A) (COG0231): CTHE_RS04385 (WP_003517139.1, 185 aa)
- Tsf, Translation elongation factor EF-Ts (COG0264): CTHE_RS05200 (WP_003515565.1, 215 aa)
- InfC, Translation initiation factor IF-3 (COG0290): CTHE_RS06370 (WP_003518899.1, 164 aa)
- InfA, Translation initiation factor IF-1 (COG0361): CTHE_RS15270 (WP_003514670.1, 72 aa)
- FusA, Translation elongation factor EF-G, a GTPase (COG0480): CTHE_RS00175 (WP_011837737.1, 888 aa), CTHE_RS09290 (WP_003515850.1, 695 aa), CTHE_RS14250 (WP_003515361.1, 697 aa)
- InfB, Translation initiation factor IF-2, a GTPase (COG0532): CTHE_RS05130 (WP_023062387.1, 1046 aa)
- PrfB, Protein chain release factor PrfB (COG1186): CTHE_RS01910 (WP_200859110.1, 375 aa)
- PrfC, Peptide chain release factor RF-3 (COG4108): CTHE_RS01715 (WP_003512565.1, 533 aa)
Not found in this genome: SUI1 (COG0023), SUI2 (COG1093), GCD2 (COG1184), eRF1 (COG1503), GCD7 (COG1601), TIF6 (COG1976), EFB1 (COG2092), SelB (COG3276), TEF1 (COG5256), GCD11 (COG5257)

Pathway or system: Translation factors.
